Ubiquitin mediated proteolysis - Penicillium oxalicum
KEGG pathway pou04120
Organism: Penicillium oxalicum (Eukaryotes > Fungi > Ascomycetes > Eurotiomycetes)
Derived from the reference map by orthology, which does not show that the pathway is active here.
Only part of this genome's gene assignments is listed here.
Class: Genetic Information Processing > Folding, sorting and degradation

Protein ubiquitination plays an important role in eukaryotic cellular processes. It mainly functions as a signal for 26S proteasome dependent protein degradation. The addition of ubiquitin to proteins being degraded is performed by a reaction cascade consisting of three enzymes, named E1 (ubiquitin activating enzyme), E2 (ubiquitin conjugating enzyme), and E3 (ubiquitin ligase). Each E3 has specificity to its substrate, or proteins to be targeted by ubiquitination. Many E3s are discovered in eukaryotes and they are classified into four types: HECT type, U-box type, single RING-finger type, and multi-subunit RING-finger type. Multi-subunit RING-finger E3s are exemplified by cullin-Rbx E3s and APC/C. They consist of a RING-finger-containing subunit (RBX1 or RBX2) that functions to bind E2s, a scaffold-like cullin molecule, adaptor proteins, and a target recognizing subunit that binds substrates.

Genes
* POX_a00596: Ubiquitin-conjugating enzyme [K02207; EC 2.3.2.23]
* POX_b03033: Ubiquitin-40S ribosomal protein S27a [K02977]
* POX_d05110: Ubiquitin-activating enzyme [K03178; EC 6.2.1.45]
* POX_a00104: hypothetical protein [K03353]
* POX_c03983: hypothetical protein [K03357]
* POX_e06318: RING-box protein 1 [K03868; EC 2.3.2.32]
* POX_d05795: Cullin-4A [K03869]
* POX_d04903: Elongin-C [K03872]
* POX_b02168: Ubiquitin-conjugating enzyme [K04554; EC 2.3.2.23]
* POX_a00432: Ubiquitin-conjugating enzyme [K04555; EC 2.3.2.23]
* POX_a00288: Ubiquitin-conjugating enzyme [K04649; EC 2.3.2.23]
* POX_a01817: Ubiquitin-conjugating enzyme [K06688; EC 2.3.2.23]
* POX_g09066: Ubiquitin-conjugating enzyme [K06689; EC 2.3.2.23]
* POX_f08094: Polyubiquitin [K08770]
* POX_e07103: hypothetical protein [K09561; EC 2.3.2.27]
* POX_b02486: hypothetical protein [K10570]
* POX_a01907: Ubiquitin-conjugating enzyme [K10573; EC 2.3.2.23]
* POX_a01897: Ubiquitin-conjugating enzyme [K10575; EC 2.3.2.23]
* POX_a01217: Ubiquitin-conjugating enzyme E2 8 [K10576; EC 2.3.2.23]
* POX_g08560: NEDD8-conjugating enzyme UBC12 [K10579; EC 2.3.2.34]
* POX_f07522: Ubiquitin-conjugating enzyme E2 N [K10580; EC 2.3.2.23]
* POX_c04061: hypothetical protein [K10583; EC 2.3.2.23]
* POX_h09857: hypothetical protein [K10585; EC 2.3.2.23]
* POX_e06890: hypothetical protein [K10589; EC 2.3.2.26]
* POX_a01178: hypothetical protein [K10590; EC 2.3.2.26]
* POX_d05762: putative E3 ubiquitin-protein ligase hulA [K10591; EC 2.3.2.26]
* POX_d06059: hypothetical protein [K10592; EC 2.3.2.26]
* POX_f07793: hypothetical protein [K10597; EC 2.3.2.27]
* POX_d05457: Peptidyl-prolyl cis-trans isomerase-like 2 [K10598; EC 5.2.1.8]
* POX_d05474: hypothetical protein [K10599; EC 2.3.2.27]
* POX_h09653: hypothetical protein [K10601; EC 2.3.2.27]
* POX_d05389: hypothetical protein [K10609]
* POX_d04814: hypothetical protein [K10610]
* POX_e06272: DNA damage tolerance protein rad31 [K10684; EC 6.2.1.45]
* POX_d04905: Ubiquitin-activating enzyme E1-like [K10685; EC 6.2.1.45]
* POX_a01603: NEDD8-activating enzyme E1 catalytic subunit [K10686; EC 6.2.1.64]
